Organism: Secale cereale
Source: MapMan bin assignment (PLAZA 5.0)

Genes assigned to this bin (3):
- GWHGASIY018150
- GWHGASIY018183
- GWHGASIY037475

MapMan bin: RNA processing > RNA chaperone activities > RNA chaperone (RZ1)
Identifier: 16.7.2
Parent bin: RNA processing > RNA chaperone activities
